Organism: Marchantia polymorpha
Source: MapMan bin assignment (MapMan store resource 538)

Genes assigned to this bin (1):
- mapoly0002s0272

MapMan bin: Multi-process regulation > phosphatidylinositol and inositol phosphate system > biosynthesis > lyso-phosphatidylinositol acyltransferase (LPIAT)
Identifier: 27.6.1.2
Parent bin: Multi-process regulation > phosphatidylinositol and inositol phosphate system > biosynthesis
